Secondary metabolism > terpenoids > methylerythritol phosphate (MEP) pathway > 1-deoxy-D-xylulose 5-phosphate reductase (DXR)
Gossypium hirsutum, MapMan bin assignment (PLAZA 5.0)

Identifier: 9.1.2.3
Parent bin: Secondary metabolism > terpenoids > methylerythritol phosphate (MEP) pathway

Genes assigned to this bin (5):
Gohir.A11G001200, Gohir.D09G167500, Gohir.A09G171800, Gohir.D11G000832, Gohir.D11G000766
